Organism: Sphingomonas lacunae. Proteins placed by automatic annotation (unreviewed entries).

Sub-pathway: glutathione from L-cysteine and L-glutamate
Step 2 of 2: glutathione synthase (EC 6.3.2.3). Genes: gshB (GV829_08100, A0A6M4ATH5)
  gamma-L-glutamyl-L-cysteine + glycine + ATP = glutathione + ADP + phosphate + H(+) [RHEA:13557]

Pathway: glutathione biosynthesis (sulfur metabolism) in Sphingomonas lacunae.
